Phosphatidylinositol phosphate biosynthesis in Saccharomonospora azurea NA-128

Class: Phospholipid metabolism. Proteins placed by automatic annotation (unreviewed entries).

Member. Genes: SacazDRAFT_04502 (H8G6V2)
  1,2-di-(9Z-octadecenoyl)-sn-glycero-3-cytidine-5'-diphosphate + 1D-myo-inositol 3-phosphate = 1,2-di-(9Z-octadecenoyl)-sn-glycero-3-phospho-(1D-myo-inositol-3-phosphate) + CMP + H(+) [RHEA:61216]
  a CDP-1,2-diacyl-sn-glycerol + 1D-myo-inositol 3-phosphate = a 1,2-diacyl-sn-glycero-3-phospho-(1D-myo-inositol-3-phosphate) + CMP + H(+) [RHEA:60504]
